MapMan bin: Protein translocation > peroxisome > importomer translocation system > receptor polyubiquitination system
Species: Allium sativum
Database: MapMan bin assignment (PLAZA 5.0)
Identifier: 23.4.1.4
Parent bin: Protein translocation > peroxisome > importomer translocation system
Child terms with annotated genes: Protein translocation > peroxisome > importomer translocation system > receptor polyubiquitination system > component Pex2 (4); Protein translocation > peroxisome > importomer translocation system > receptor polyubiquitination system > component Pex10 (2)

Protein translocation > peroxisome > importomer translocation system > receptor polyubiquitination system > component Pex2 (4):
Asa2G03663, Asa2G04095, Asa3G00291, Asa8G01830

Protein translocation > peroxisome > importomer translocation system > receptor polyubiquitination system > component Pex10 (2):
- Asa6G05960
- Asa1G04272
